MapMan bin: Cellular respiration > oxidative phosphorylation > NADH dehydrogenase complex > assembly > assembly factor (CIAF1)
Species: Trochodendron aralioides
Database: MapMan bin assignment (PLAZA 5.0)
Identifier: 2.4.1.5.1
Parent bin: Cellular respiration > oxidative phosphorylation > NADH dehydrogenase complex > assembly

Genes assigned to this bin (1):
- TAR628G1405
